Gluconeogenesis in Terrilactibacillus tamarindi

Class: Carbohydrate biosynthesis. Proteins placed by automatic annotation (unreviewed entries).

Member: fructose-bisphosphatase (EC 3.1.3.11). Genes: fbp (GMB86_02770, A0A6N8CP62)
  beta-D-fructose 1,6-bisphosphate + H2O = beta-D-fructose 6-phosphate + phosphate [RHEA:11064]
Member: glucose-6-phosphate isomerase (EC 5.3.1.9). Genes: pgi (GMB86_01295, A0A6N8CM27)
  alpha-D-glucose 6-phosphate = beta-D-fructose 6-phosphate [RHEA:11816]
Member: triose-phosphate isomerase (EC 5.3.1.1). Genes: tpiA (GMB86_02095, A0A6N8CPI9)
  D-glyceraldehyde 3-phosphate = dihydroxyacetone phosphate [RHEA:18585]
